A KEGG organism pathway
Organism: Rhizobium ruizarguesonis (Prokaryotes > Bacteria > Alphaproteobacteria > Rhizobium)
Derived from the reference map by orthology, which does not show that the pathway is active here.

[Interactions and regulation (reference wiring, genes placed by orthology)]
Orthophosphate is linked to phoR (relation type not given).
phoR activates phoB/J3P73_04505 [phoB]/J3P73_04555 [phoB] by phosphorylation.
phoB/J3P73_04505 [phoB]/J3P73_04555 [phoB] induces expression of J3P73_24395 [ALP].
Potassium cation is linked to J3P73_17790 [envZ] (relation type not given).
J3P73_17790 [envZ] activates J3P73_17795 [ompR] by phosphorylation.
J3P73_32070 [cpxR] induces expression of J3P73_07055 [degP]/J3P73_08115 [degP]/J3P73_16610 [degP].
Potassium cation activates J3P73_30025 [kdpD].
J3P73_30025 [kdpD] activates J3P73_30020 [kdpE] by phosphorylation.
J3P73_30020 [kdpE] induces expression of kdpA, kdpB and kdpC.
J3P73_21245 [tctE]/J3P73_27330 [tctE] activates J3P73_37395 [tctD]/J3P73_21240 [tctD]/J3P73_27325 [tctD] by phosphorylation.
J3P73_37395 [tctD]/J3P73_21240 [tctD]/J3P73_27325 [tctD] induces expression of J3P73_20305 [tctA]/J3P73_21205 [tctA], J3P73_20310 [tctB]/J3P73_21210 [tctB] and J3P73_20315 [tctC]/J3P73_21215 [tctC].
J3P73_02315 [glnD] activates J3P73_12195 [glnB].
J3P73_12195 [glnB] activates J3P73_11585 [glnL].
J3P73_11585 [glnL] activates ntrC by phosphorylation.
ntrC induces expression of glnA group (glnA, J3P73_04370 [glnA], J3P73_08255 [glnA], J3P73_17100 [glnA], J3P73_18305 [glnA]).
Nitrogen is linked to J3P73_11585 [glnL] and J3P73_11655 [ntrY] (relation type not given).
J3P73_11655 [ntrY] activates J3P73_11660 [ntrX] by phosphorylation.
J3P73_11660 [ntrX] induces expression of nifA.
Succinate/(S)-Malate/L-Aspartate is linked to J3P73_17655 [dctB]/J3P73_20335 [dctB] (relation type not given).
J3P73_17655 [dctB]/J3P73_20335 [dctB] activates J3P73_17660 [dctD]/J3P73_20330 [dctD] by phosphorylation.
J3P73_17660 [dctD]/J3P73_20330 [dctD] induces expression of J3P73_17650 [dctA].
Hydrogen is linked to J3P73_35320 [hupV] (relation type not given).
J3P73_00180 [chvG] activates J3P73_00185 [chvI] by phosphorylation.
The complex of J3P73_04030 [cheA]/J3P73_20835 [cheA] + J3P73_25835 [tsr] group (J3P73_25835 [tsr], J3P73_02435 [mcp], J3P73_02450 [mcp], J3P73_02585 [mcp], J3P73_03380 [mcp], J3P73_04015 [mcp], J3P73_04385 [mcp], J3P73_04390 [mcp], J3P73_05400 [mcp], J3P73_05535 [mcp], J3P73_06005 [mcp], J3P73_07390 [mcp], J3P73_07850 [mcp], J3P73_13655 [mcp], J3P73_14945 [mcp], J3P73_20575 [mcp], J3P73_20815 [mcp], J3P73_20820 [mcp], J3P73_20825 [mcp], J3P73_22710 [mcp], J3P73_24745 [mcp], J3P73_24810 [mcp], J3P73_25480 [mcp], J3P73_27395 [mcp], J3P73_27490 [mcp], J3P73_29790 [mcp], J3P73_32880 [mcp], J3P73_33790 [mcp], J3P73_35255 [mcp]) + J3P73_04035 [cheW] group (J3P73_04035 [cheW], J3P73_16805 [cheW], J3P73_20810 [cheW], J3P73_20830 [cheW], J3P73_22705 [cheW], J3P73_32875 [cheW]) activates cheY1 group (cheY1, J3P73_04050 [cheY], J3P73_19395 [cheY], J3P73_20840 [cheY]) and cheB/J3P73_20800 [cheB] by phosphorylation.
cheB/J3P73_20800 [cheB] inhibits J3P73_25835 [tsr] group by demethylation.
cheR/J3P73_20805 [cheR] activates J3P73_25835 [tsr] group by methylation.
J3P73_07830 [divJ] activates J3P73_09690 [pleD] and J3P73_09685 [divK] by phosphorylation.
J3P73_09685 [divK] activates J3P73_08140 [pleC]/J3P73_14170 [pleC].
J3P73_09685 [divK] indirectly inhibits J3P73_13465 [cckA].
J3P73_13465 [cckA] activates J3P73_19400 [chpT] by phosphorylation.
J3P73_19400 [chpT] inhibits J3P73_21160 [cpdR]/J3P73_22410 [cpdR] by phosphorylation.
J3P73_19400 [chpT] activates J3P73_19390 [ctrA] by phosphorylation.
J3P73_08140 [pleC]/J3P73_14170 [pleC] activates J3P73_09690 [pleD] by phosphorylation.
J3P73_09690 [pleD] is linked to 3',5'-Cyclic diGMP (relation type not given).
J3P73_00295 [regB] activates J3P73_00290 [regA] by phosphorylation.
J3P73_00290 [regA] induces expression of J3P73_00960 [CYC]/J3P73_15605 [CYC], nifA, petA, J3P73_17970 [CYTB], J3P73_17965 [CYC1], ccoN, ccoO, J3P73_03100 [ccoQ]/J3P73_00660 [ccoQ]/J3P73_36125 [ccoQ], ccoP, J3P73_32635 [cydA], cydB and cydX.

[Genes]
phoR (J3P73_03135): phosphate regulon sensor histidine kinase PhoR [K07636; EC 2.7.13.3]
phoB (J3P73_03165): phosphate regulon transcriptional regulator PhoB [K07657]
J3P73_04505: response regulator transcription factor [K07657]
J3P73_04555: response regulator transcription factor [K07657]
J3P73_24395: alkaline phosphatase [K01077; EC 3.1.3.1]
J3P73_12330: metallophosphoesterase [K01113; EC 3.1.3.1]
J3P73_03140: substrate-binding domain-containing protein [K02040]
J3P73_37265: phosphatase PAP2 family protein [K09474; EC 3.1.3.2]
J3P73_17790: HAMP domain-containing protein [K07638; EC 2.7.13.3]
J3P73_17795: response regulator transcription factor [K07659]
J3P73_32070: response regulator [K07662]
J3P73_07055: DegQ family serine endoprotease [K04771; EC 3.4.21.107]
J3P73_08115: Do family serine endopeptidase [K04771; EC 3.4.21.107]
J3P73_16610: Do family serine endopeptidase [K04771; EC 3.4.21.107]
J3P73_08195: efflux RND transporter periplasmic adaptor subunit [K07799]
J3P73_04185: flagellin [K02406]
J3P73_04190: flagellin [K02406]
J3P73_04195: flagellin [K02406]
J3P73_04200: flagellin [K02406]
J3P73_16695: flagellin C [K02406]
J3P73_24480: flagellin [K02406]
J3P73_30745: flagellin [K02406]
motA (J3P73_04110): flagellar motor stator protein MotA [K02556]
J3P73_30025: sensor histidine kinase KdpD [K07646; EC 2.7.13.3]
J3P73_30020: response regulator transcription factor [K07667]
kdpA (J3P73_30045): potassium-transporting ATPase subunit KdpA [K01546]
kdpB (J3P73_30035): potassium-transporting ATPase subunit KdpB [K01547; EC 7.2.2.6]
kdpC (J3P73_30030): potassium-transporting ATPase subunit KdpC [K01548]
J3P73_21245: sensor histidine kinase N-terminal domain-containing protein [K07649; EC 2.7.13.3]
J3P73_27330: sensor histidine kinase [K07649; EC 2.7.13.3]
J3P73_37395: response regulator [K07774]
J3P73_21240: response regulator transcription factor [K07774]
J3P73_27325: response regulator [K07774]
J3P73_20305: tripartite tricarboxylate transporter permease [K07793]
J3P73_21205: tripartite tricarboxylate transporter permease [K07793]
J3P73_20310: tripartite tricarboxylate transporter TctB family protein [K07794]
J3P73_21210: tripartite tricarboxylate transporter TctB family protein [K07794]
J3P73_20315: tripartite tricarboxylate transporter substrate binding protein BugD [K07795]
J3P73_21215: tripartite tricarboxylate transporter substrate binding protein [K07795]
J3P73_09345: COX15/CtaA family protein [K02259; EC 1.17.99.9]
dnaA (J3P73_02170): chromosomal replication initiator protein DnaA [K02313]
mprF (J3P73_20625): bifunctional lysylphosphatidylglycerol flippase/synthetase MprF [K14205; EC 2.3.2.3]
J3P73_00180: sensor histidine kinase [K14980; EC 2.7.13.3]
J3P73_00185: response regulator transcription factor [K14981]
J3P73_24340: CoA ester lyase [K01644; EC 4.1.3.34]
J3P73_32085: CoA ester lyase [K01644; EC 4.1.3.34]
J3P73_10255: response regulator transcription factor [K07684]
mctR (J3P73_33805): two-component system response regulator MctR [K07684]
J3P73_23960: LuxR family transcriptional regulator [K07782]
J3P73_33035: LuxR family transcriptional regulator [K07782]
J3P73_16105: beta-lactamase [K01467; EC 3.5.2.6]
J3P73_07905: fatty acid desaturase [K10255; EC 1.14.19.23, 1.14.19.45]
J3P73_01320: Flp family type IVb pilin [K02651]
J3P73_22225: Flp family type IVb pilin [K02651]
J3P73_26115: hypothetical protein [K02651]
cpaB (J3P73_01330): Flp pilus assembly protein CpaB [K02279]
cpaB (J3P73_26110): Flp pilus assembly protein CpaB [K02279]
J3P73_01335: type II and III secretion system protein family protein [K02280]
J3P73_26105: type II and III secretion system protein family protein [K02280]
J3P73_01345: CpaE family protein [K02282]
J3P73_26080: pilus assembly protein [K02282]
J3P73_01350: CpaF family protein [K02283; EC 7.4.2.8]
J3P73_26070: CpaF family protein [K02283; EC 7.4.2.8]
J3P73_30970: CpaF family protein [K02283; EC 7.4.2.8]
tadA (J3P73_31010): Flp pilus assembly complex ATPase component TadA [K02283; EC 7.4.2.8]
J3P73_01355: type II secretion system F family protein [K12510]
J3P73_26065: type II secretion system F family protein [K12510]
J3P73_31015: type II secretion system F family protein [K12510]
J3P73_01360: type II secretion system F family protein [K12511]
J3P73_26060: type II secretion system F family protein [K12511]
J3P73_31020: type II secretion system F family protein [K12511]
J3P73_02315: [protein-PII] uridylyltransferase [K00990; EC 2.7.7.59]
J3P73_12195: P-II family nitrogen regulator [K04751]
J3P73_11585: nitrogen regulation protein NR(II) [K07708; EC 2.7.13.3]
ntrC (J3P73_11590): nitrogen regulation protein NR(I) [K07712]
J3P73_04370: glutamine synthetase [K01915; EC 6.3.1.2]
J3P73_08255: glutamine synthetase [K01915; EC 6.3.1.2]
glnA (J3P73_12190): type I glutamate--ammonia ligase [K01915; EC 6.3.1.2]
J3P73_17100: glutamine synthetase [K01915; EC 6.3.1.2]
J3P73_18305: glutamine synthetase beta-grasp domain-containing protein [K01915; EC 6.3.1.2]
J3P73_11655: PAS domain-containing sensor histidine kinase [K13598; EC 2.7.13.3]
J3P73_11660: sigma-54-dependent Fis family transcriptional regulator [K13599]
nifA (J3P73_35785): nif-specific transcriptional activator NifA [K02584]
J3P73_03535: acetyl-CoA C-acetyltransferase [K00626; EC 2.3.1.9]
J3P73_23870: acetyl-CoA C-acetyltransferase [K00626; EC 2.3.1.9]
J3P73_25415: thiolase family protein [K00626; EC 2.3.1.9]
J3P73_32130: acetyl-CoA C-acyltransferase [K00626; EC 2.3.1.9]
J3P73_17655: sensor histidine kinase [K10125; EC 2.7.13.3]
J3P73_20335: sensor histidine kinase [K10125; EC 2.7.13.3]
J3P73_17660: sigma-54-dependent Fis family transcriptional regulator [K10126]
J3P73_20330: sigma-54-dependent Fis family transcriptional regulator [K10126]
J3P73_17650: dicarboxylate/amino acid:cation symporter [K11103]
rpoN (J3P73_02410): RNA polymerase factor sigma-54 [K03092]
rpoN (J3P73_36095): RNA polymerase factor sigma-54 [K03092]
J3P73_35320: hydrogenase expression/formation protein HupK [K23549; EC 1.12.99.6]
J3P73_35270: hydrogenase small subunit [K06282; EC 1.12.99.6]
J3P73_35275: nickel-dependent hydrogenase large subunit [K06281; EC 1.12.99.6]
cybH (J3P73_35280): Ni/Fe-hydrogenase, b-type cytochrome subunit [K03620]
cheR (J3P73_04040): protein-glutamate O-methylesterase CheR [K00575; EC 2.1.1.80]
J3P73_20805: chemotaxis protein CheR [K00575; EC 2.1.1.80]
J3P73_02435: methyl-accepting chemotaxis protein [K03406]
J3P73_02450: globin-coupled sensor protein [K03406]
J3P73_02585: HAMP domain-containing protein [K03406]
J3P73_03380: HAMP domain-containing protein [K03406]
J3P73_04015: globin-coupled sensor protein [K03406]
J3P73_04385: HAMP domain-containing protein [K03406]
J3P73_04390: Cache 3/Cache 2 fusion domain-containing protein [K03406]
J3P73_05400: cache domain-containing protein [K03406]
J3P73_05535: CHASE3 domain-containing protein [K03406]
J3P73_06005: MCP four helix bundle domain-containing protein [K03406]
J3P73_07390: HAMP domain-containing protein [K03406]
J3P73_07850: methyl-accepting chemotaxis protein [K03406]
J3P73_13655: HAMP domain-containing protein [K03406]
J3P73_14945: methyl-accepting chemotaxis protein [K03406]
J3P73_20575: HAMP domain-containing protein [K03406]
J3P73_20815: HAMP domain-containing protein [K03406]
J3P73_20820: HAMP domain-containing protein [K03406]
J3P73_20825: methyl-accepting chemotaxis protein [K03406]
J3P73_22710: PAS domain-containing methyl-accepting chemotaxis protein [K03406]
J3P73_24745: HAMP domain-containing protein [K03406]
J3P73_24810: PAS domain-containing methyl-accepting chemotaxis protein [K03406]
J3P73_25480: HAMP domain-containing protein [K03406]
J3P73_27395: HAMP domain-containing protein [K03406]
J3P73_27490: MCP four helix bundle domain-containing protein [K03406]
J3P73_29790: methyl-accepting chemotaxis protein [K03406]
J3P73_32880: PAS domain-containing methyl-accepting chemotaxis protein [K03406]
J3P73_33790: MCP four helix bundle domain-containing protein [K03406]
J3P73_35255: HAMP domain-containing protein [K03406]
J3P73_25835: methyl-accepting chemotaxis protein [K05874]
J3P73_04035: chemotaxis protein CheW [K03408]
J3P73_16805: purine-binding chemotaxis protein CheW [K03408]
J3P73_20810: chemotaxis protein CheW [K03408]
J3P73_20830: chemotaxis protein CheW [K03408]
J3P73_22705: purine-binding chemotaxis protein CheW [K03408]
J3P73_32875: purine-binding chemotaxis protein CheW [K03408]
J3P73_04030: chemotaxis protein CheA [K03407; EC 2.7.13.3]
J3P73_20835: chemotaxis protein CheA [K03407; EC 2.7.13.3]
cheY1 (J3P73_04025): chemotaxis response regulator CheY1 [K03413]
J3P73_04050: response regulator [K03413]
J3P73_19395: response regulator [K03413]
J3P73_20840: response regulator [K03413]
cheB (J3P73_04045): protein-glutamate O-methylesterase CheB [K03412; EC 3.1.1.61, 3.5.1.44]
J3P73_20800: chemotaxis response regulator protein-glutamate methylesterase [K03412; EC 3.1.1.61, 3.5.1.44]
J3P73_08140: PAS-domain containing protein [K07716; EC 2.7.13.3]
J3P73_14170: HAMP domain-containing histidine kinase [K07716; EC 2.7.13.3]
J3P73_09690: PleD family two-component system response regulator [K02488; EC 2.7.7.65]
J3P73_07830: HAMP domain-containing histidine kinase [K11357; EC 2.7.13.3]
J3P73_09685: response regulator [K11443]
J3P73_13465: response regulator [K13587; EC 2.7.13.3]
J3P73_19400: histidine phosphotransferase [K13588]
J3P73_19390: response regulator transcription factor [K13584]
J3P73_21160: response regulator [K13589]
J3P73_22410: response regulator [K13589]
J3P73_23165: amino acid ABC transporter ATP-binding protein [K10004; EC 7.4.2.1]
J3P73_19700: Crp/Fnr family transcriptional regulator [K10914]
J3P73_19745: Crp/Fnr family transcriptional regulator [K10914]
J3P73_13375: glutaminase [K01425; EC 3.5.1.2]
J3P73_00295: ActS/PrrB/RegB family redox-sensitive histidine kinase [K15011; EC 2.7.13.3]
J3P73_00290: ActR/PrrA/RegA family redox response regulator transcription factor [K15012]
petA (J3P73_17975): ubiquinol-cytochrome c reductase iron-sulfur subunit [K00411; EC 7.1.1.8]
J3P73_17970: cytochrome b N-terminal domain-containing protein [K00412]
J3P73_17965: cytochrome c1 [K00413]
J3P73_00960: cytochrome c family protein [K08738]
J3P73_15605: cytochrome c family protein [K08738]
ccoN (J3P73_03110): cytochrome-c oxidase, cbb3-type subunit I [K00404; EC 7.1.1.9]
ccoN (J3P73_00670): cytochrome-c oxidase, cbb3-type subunit I [K00404; EC 7.1.1.9]
ccoN (J3P73_36135): cytochrome-c oxidase, cbb3-type subunit I [K00404; EC 7.1.1.9]
ccoO (J3P73_03105): cytochrome-c oxidase, cbb3-type subunit II [K00405]
ccoO (J3P73_00665): cytochrome-c oxidase, cbb3-type subunit II [K00405]
ccoO (J3P73_36130): cytochrome-c oxidase, cbb3-type subunit II [K00405]
J3P73_03100: CcoQ/FixQ family Cbb3-type cytochrome c oxidase assembly chaperone [K00407]
J3P73_00660: CcoQ/FixQ family Cbb3-type cytochrome c oxidase assembly chaperone [K00407]
J3P73_36125: CcoQ/FixQ family Cbb3-type cytochrome c oxidase assembly chaperone [K00407]
ccoP (J3P73_03095): cytochrome-c oxidase, cbb3-type subunit III [K00406]
ccoP (J3P73_36120): cytochrome-c oxidase, cbb3-type subunit III [K00406]
J3P73_32635: cytochrome ubiquinol oxidase subunit I [K00425; EC 7.1.1.7]
cydB (J3P73_32630): cytochrome d ubiquinol oxidase subunit II [K00426; EC 7.1.1.7]
cydX (J3P73_32625): cytochrome bd-I oxidase subunit CydX [K00424; EC 7.1.1.7]
J3P73_09325: polysaccharide export protein [K01991]
J3P73_18880: polysaccharide export protein [K01991]
J3P73_32390: exopolysaccharide biosynthesis protein [K01991]
J3P73_23380: low molecular weight phosphotyrosine protein phosphatase [K25307; EC 3.1.3.48]
J3P73_09330: exopolysaccharide transport family protein [K16692; EC 2.7.10.3]
J3P73_01445: glycoside hydrolase family 5 protein [K01179; EC 3.2.1.4]
J3P73_00440: glycosyl hydrolase family 5 [K01179; EC 3.2.1.4]

Name of this pathway: Two-component system - Rhizobium ruizarguesonis
KEGG pathway rrg02020
Class: Environmental Information Processing > Signal transduction
